LPS O-antigen biosynthesis in Francisella uliginis

Class: Bacterial outer membrane biogenesis. Proteins placed by automatic annotation (unreviewed entries).

Member: dTDP-4-dehydrorhamnose reductase (EC 1.1.1.133). Genes: F7310_08335 (A0A1L4BU49)
  dTDP-beta-L-rhamnose + NADP(+) = dTDP-4-dehydro-beta-L-rhamnose + NADPH + H(+) [RHEA:21796]
